Organism: Bifidobacterium scaligerum. Proteins placed by automatic annotation (unreviewed entries).

Sub-pathway: 2-amino-4-hydroxy-6-hydroxymethyl-7,8-dihydropteridine diphosphate from 7,8-dihydroneopterin triphosphate
Step 4 of 4: 2-amino-4-hydroxy-6-hydroxymethyldihydropteridine diphosphokinase (EC 2.7.6.3); dihydroneopterin aldolase (EC 4.1.2.25). Genes: CUU80_04995 (A0A2M9HRD8)
  6-hydroxymethyl-7,8-dihydropterin + ATP = (7,8-dihydropterin-6-yl)methyl diphosphate + AMP + H(+) [RHEA:11412]
  7,8-dihydroneopterin = 6-hydroxymethyl-7,8-dihydropterin + glycolaldehyde [RHEA:10540]

Sub-pathway: 7,8-dihydrofolate from 2-amino-4-hydroxy-6-hydroxymethyl-7,8-dihydropteridine diphosphate and 4-aminobenzoate
Step 1 of 2: dihydropteroate synthase (EC 2.5.1.15). Genes: folP (CUU80_05000, A0A2M9HRC9)
  (7,8-dihydropterin-6-yl)methyl diphosphate + 4-aminobenzoate = 7,8-dihydropteroate + diphosphate [RHEA:19949]

Not placed at a step:
Other members. Genes: CUU80_05085 (A0A2M9HRF0)

Pathway: tetrahydrofolate biosynthesis (cofactor biosynthesis) in Bifidobacterium scaligerum.
